Heme synthesis in Achromobacter xylosoxidans ERR2221245
Subsystem of AGORA2 Achromobacter xylosoxidans ERR2221245, a genome-scale metabolic model of Achromobacter xylosoxidans ERR2221245, version 2.01. It holds 9 reactions and 10 genes.

1. Ferrochelatase, Cytosol
   Fe2+ + Protoporphyrin → 2 H+ + Protoheme  (cytosol)
   Genes: ERR2221245.contigs.RAST.CDS.4600

2. Heme O synthase, EC 2.5.1.-
   Farnesyl diphosphate + H2O + Protoheme → Heme O + Diphosphate  (cytosol)
   Genes: ERR2221245.contigs.RAST.CDS.1452

3. glutamate-1-semialdehyde aminotransferase, EC 5.4.3.8
   L-Glutamate 1-semialdehyde ⇌ 5-Amino-4-oxopentanoate  (cytosol)
   Genes: ERR2221245.contigs.RAST.CDS.2950 or ERR2221245.contigs.RAST.CDS.49 or ERR2221245.contigs.RAST.CDS.2949

4. Porphobilinogen Synthase, EC 4.2.1.24
   2 5-Amino-4-oxopentanoate → 2 H2O + H+ + Porphobilinogen  (cytosol)
   Genes: ERR2221245.contigs.RAST.CDS.2886

5. Hydroxymethylbilane Synthase, EC 2.5.1.61, 4.3.1.8
   H2O + 4 Porphobilinogen → Hydroxymethylbilane + 4 Ammonium  (cytosol)
   Genes: ERR2221245.contigs.RAST.CDS.5155

6. Uroporphyrinogen-Iii Synthase, EC 4.2.1.75
   Hydroxymethylbilane → H2O + Uroporphyrinogen III  (cytosol)
   Genes: ERR2221245.contigs.RAST.CDS.5156

7. Uroporphyrinogen Decarboxylase (Uroporphyrinogen Iii), EC 4.1.1.37
   4 H+ + Uroporphyrinogen III → 4 CO2 + Coproporphyrinogen III  (cytosol)
   Genes: ERR2221245.contigs.RAST.CDS.3848

8. Coproporphyrinogen Oxidase (O2 Required), EC 1.3.3.3
   Coproporphyrinogen III + 2 H+ + O2 → 2 CO2 + 2 H2O + Protoporphyrinogen IX  (cytosol)
   Genes: ERR2221245.contigs.RAST.CDS.1916

9. uroporphyrinogen decarboxylase (uroporphyrinogen I), EC 4.1.1.37
   UroporphyrinogenI + 4 H+ → 4 CO2 + Coproporphyrinogen I  (cytosol)
   Genes: ERR2221245.contigs.RAST.CDS.3848